2-deoxy-D-ribose 1-phosphate degradation in Paenibacillus tianmuensis

Class: Carbohydrate degradation. Proteins placed by automatic annotation (unreviewed entries).

Sub-pathway: D-glyceraldehyde 3-phosphate and acetaldehyde from 2-deoxy-alpha-D-ribose 1-phosphate
Step 2 of 2: deoxyribose-phosphate aldolase (EC 4.1.2.4). Genes: deoC (SAMN04487970_102342, A0A1G4S5Z0), deoC (SAMN04487970_104933, A0A1G4TDY7)
  2-deoxy-D-ribose 5-phosphate = D-glyceraldehyde 3-phosphate + acetaldehyde [RHEA:12821]
